Oxidative phosphorylation - Lactobacillus gallinarum
KEGG pathway lgl00190
Organism: Lactobacillus gallinarum (Prokaryotes > Bacteria > Bacilli > Lactobacillus)
Derived from the reference map by orthology, which does not show that the pathway is active here.
Class: Metabolism > Energy metabolism

Genes
- AO203_06655: ATP synthase subunit alpha [K02111; EC 7.1.2.2, 7.2.2.1]
- AO203_06665: ATP synthase subunit beta [K02112; EC 7.1.2.2, 7.2.2.1]
- AO203_06660: ATP synthase subunit gamma [K02115]
- AO203_06650: ATP synthase F0F1 subunit delta [K02113]
- AO203_06670: ATP synthase F0F1 subunit epsilon [K02114]
- AO203_06635: ATP synthase subunit A [K02108]
- AO203_06645: ATP synthase F0F1 subunit B [K02109]
- AO203_06640: ATP synthase subunit c [K02110]
- AO203_09880: proton-efflux P-type ATPase [K01535; EC 7.1.2.1]
- AO203_08990: inorganic pyrophosphatase [K15986; EC 3.6.1.1]

Modules complete in this genome
- F-type ATPase, prokaryotes and chloroplasts (M00157)
